Lipid metabolism > lipid trafficking > endoplasmic reticulum-plasma membrane lipid transfer > lipid transfer protein (ORP3a)
Lonicera japonica, MapMan bin assignment (PLAZA 5.0)

Identifier: 5.8.1.1
Parent bin: Lipid metabolism > lipid trafficking > endoplasmic reticulum-plasma membrane lipid transfer

Genes assigned to this bin (2):
- Lj2C1065G2
- Lj2A93T88
